ccr2
Organism: Danio rerio

Ligands in cell-cell communication lists:
- ccl35.1: listed by ConnectomeDB2025; inferred from the human pair; PMID 11432858, 14607932, 23125415, 9390561, 9931005
- ccl35.2: listed by ConnectomeDB2025; inferred from the human pair; PMID 20974991, 36790376
- ccl38.1: listed by CellChatDB; CX3C signalling; secreted signaling; KEGG: mmu04060
- ccl38.6: listed by CellChatDB; CX3C signalling; secreted signaling; KEGG: mmu04060
- ccl38a.4: listed by CellChatDB; CX3C signalling; secreted signaling; KEGG: mmu04060
- ccl38a.5: listed by CellChatDB; CX3C signalling; secreted signaling; KEGG: mmu04060